Pyridoxal 5'-phosphate biosynthesis in Melghirimyces thermohalophilus

Class: Cofactor biosynthesis. Proteins placed by automatic annotation (unreviewed entries).

Member: pyridoxal 5'-phosphate synthase (glutamine hydrolyzing) (EC 4.3.3.6). Genes: pdxS (SAMN04488112_12419, A0A1G6QVY3)
  aldehydo-D-ribose 5-phosphate + D-glyceraldehyde 3-phosphate + L-glutamine = pyridoxal 5'-phosphate + L-glutamate + phosphate + 3 H2O + H(+) [RHEA:31507]
Member: pyridoxal 5'-phosphate synthase (glutamine hydrolyzing) (EC 4.3.3.6); glutaminase (EC 3.5.1.2). Genes: pdxT (SAMN04488112_12420, A0A1G6QV75)
  aldehydo-D-ribose 5-phosphate + D-glyceraldehyde 3-phosphate + L-glutamine = pyridoxal 5'-phosphate + L-glutamate + phosphate + 3 H2O + H(+) [RHEA:31507]
  L-glutamine + H2O = L-glutamate + NH4(+) [RHEA:15889]
